Monobactam biosynthesis - Candidatus Rhodoluna planktonica
KEGG pathway rpla00261
Organism: Candidatus Rhodoluna planktonica (Prokaryotes > Bacteria > Actinomycetota > Rhodoluna)
Genes are placed on KEGG's reference pathway by orthology. The organism may not use every step.
Class: Metabolism > Biosynthesis of other secondary metabolites

## Reactions
* L-Aspartate => 4-Phospho-L-aspartate. ATP + L-Aspartate <=> ADP + 4-Phospho-L-aspartate (R00480, EC 2.7.2.4). Catalysed by aspartate kinase: A4Z71_01280.
* Pyruvate + L-Aspartate 4-semialdehyde => (2S,4S)-4-Hydroxy-2,3,4,5-tetrahydrodipicolinate. L-Aspartate 4-semialdehyde + Pyruvate <=> (2S,4S)-4-Hydroxy-2,3,4,5-tetrahydrodipicolinate + H2O (R10147, EC 4.3.3.7). Catalysed by 4-hydroxy-tetrahydrodipicolinate synthase: A4Z71_04540.
* (2S,4S)-4-Hydroxy-2,3,4,5-tetrahydrodipicolinate => 2,3,4,5-Tetrahydrodipicolinate. 2,3,4,5-Tetrahydrodipicolinate + NAD+ + H2O <=> (2S,4S)-4-Hydroxy-2,3,4,5-tetrahydrodipicolinate + NADH + H+ (R04198, EC 1.17.1.8). Catalysed by 4-hydroxy-tetrahydrodipicolinate reductase: A4Z71_04570.
* (2S,4S)-4-Hydroxy-2,3,4,5-tetrahydrodipicolinate => 2,3,4,5-Tetrahydrodipicolinate. 2,3,4,5-Tetrahydrodipicolinate + NADP+ + H2O <=> (2S,4S)-4-Hydroxy-2,3,4,5-tetrahydrodipicolinate + NADPH + H+ (R04199, EC 1.17.1.8). Catalysed by 4-hydroxy-tetrahydrodipicolinate reductase: A4Z71_04570.

## Other genes on the map
* A4Z71_01285: aspartate-semialdehyde dehydrogenase [K00133; EC 1.2.1.11]
